Lipid IV(A) biosynthesis in Ruegeria halocynthiae

Class: Glycolipid biosynthesis. Proteins placed by automatic annotation (unreviewed entries).

Sub-pathway: lipid IV(A) from (3R)-3-hydroxytetradecanoyl-[acyl-carrier-protein] and UDP-N-acetyl-alpha-D-glucosamine
Step 1 of 6: acyl-[acyl-carrier-protein]--UDP-N-acetylglucosamine O-acyltransferase (EC 2.3.1.129). Genes: lpxA (SAMN05444358_101818, A0A1H2TIW4)
  a (3R)-hydroxyacyl-[ACP] + UDP-N-acetyl-alpha-D-glucosamine = a UDP-3-O-[(3R)-3-hydroxyacyl]-N-acetyl-alpha-D-glucosamine + holo-[ACP] [RHEA:67812]
Step 2 of 6: UDP-3-O-acyl-N-acetylglucosamine deacetylase (EC 3.5.1.108). Genes: lpxC (SAMN05444358_1011339, A0A1H2V2T3)
  a UDP-3-O-[(3R)-3-hydroxyacyl]-N-acetyl-alpha-D-glucosamine + H2O = a UDP-3-O-[(3R)-3-hydroxyacyl]-alpha-D-glucosamine + acetate [RHEA:67816]
Step 6 of 6: tetraacyldisaccharide 4'-kinase (EC 2.7.1.130). Genes: lpxK (SAMN05444358_10665, A0A1H3BZI2)
  a lipid A disaccharide + ATP = a lipid IVA + ADP + H(+) [RHEA:67840]
